Glycolysis / Gluconeogenesis in Methanocorpusculum labreanum Z
Subsystem of KBase model GCF_000015765.1, a genome-scale metabolic model of Methanocorpusculum labreanum Z. It holds 13 reactions and 11 genes.
The model file names no subsystems; reactions are grouped by the subsystem or pathway that their identifiers have in BiGG, VMH, KEGG or MetaCyc, so a group may be only a fragment of its pathway.

1. Acetaldehyde:NAD+ oxidoreductase, EC 1.2.1.3, 1.2.1.5
   H2O + NAD + Acetaldehyde => NADH + Acetate + 2 H+  (cytosol)
   Genes: MLAB_RS04350 and MLAB_RS02040

2. Acetate:CoA ligase (ADP-forming), EC 6.2.1.13
   ATP + CoA + Acetate => ADP + Phosphate + Acetyl-CoA  (cytosol)

3. 2-Phospho-D-glycerate 2,3-phosphomutase, EC 5.4.2.1, 5.4.2.11, 5.4.2.12
   2-Phospho-D-glycerate <=> 3-Phosphoglycerate  (cytosol)
   Genes: MLAB_RS03390

4. ATP:3-phospho-D-glycerate 1-phosphotransferase, EC 2.7.2.3
   ATP + 3-Phosphoglycerate <=> ADP + 1,3-Bisphospho-D-glycerate  (cytosol)
   Genes: MLAB_RS06610

5. D-Glyceraldehyde-3-phosphate:NAD+ oxidoreductase(phosphorylating), EC 1.2.1.12, 1.2.1.59
   NAD + Phosphate + Glyceraldehyde3-phosphate <=> NADH + H+ + 1,3-Bisphospho-D-glycerate  (cytosol)
   Genes: MLAB_RS09125

6. 3-Phospho-D-glyceroyl phosphate phosphohydrolase, EC 3.6.1.7
   H2O + 1,3-Bisphospho-D-glycerate => Phosphate + H+ + 3-Phosphoglycerate  (cytosol)
   Genes: MLAB_RS03725

7. D-Glyceraldehyde-3-phosphate:NADP+ oxidoreductase(phosphorylating), EC 1.2.1.13, 1.2.1.59
   NADPH + H+ + 1,3-Bisphospho-D-glycerate => NADP + Phosphate + Glyceraldehyde3-phosphate  (cytosol)
   Genes: MLAB_RS09125

8. D-glyceraldehyde-3-phosphate aldose-ketose-isomerase, EC 5.3.1.1
   Glyceraldehyde3-phosphate <=> Glycerone-phosphate  (cytosol)
   Genes: tpiA

9. alpha-D-Glucose 6-phosphate ketol-isomerase, EC 5.1.3.15, 5.3.1.9
   D-glucose-6-phosphate <=> beta-D-Glucose 6-phosphate  (cytosol)
   Genes: MLAB_RS01885

10. beta-D-Glucose 6-phosphate ketol-isomerase, EC 5.3.1.9
   beta-D-Glucose 6-phosphate <=> D-fructose-6-phosphate  (cytosol)
   Genes: MLAB_RS01885

11. pyruvate:thiamin diphosphate acetaldehydetransferase (decarboxylating), EC 1.2.4.1, 2.2.1.6, 4.1.1.1
   Pyruvate + TPP + H+ => CO2 + 2-Hydroxyethyl-ThPP  (cytosol)
   Genes: ilvN and ilvB

12. 2-phospho-D-glycerate hydro-lyase (phosphoenolpyruvate-forming), EC 4.2.1.11
   2-Phospho-D-glycerate <=> H2O + Phosphoenolpyruvate  (cytosol)
   Genes: eno

13. alpha-D-Glucose 1-phosphate 1,6-phosphomutase, EC 5.4.2.2, 5.4.2.5
   D-glucose-6-phosphate => Glucose-1-phosphate  (cytosol)